Organism: Candidatus Saccharibacteria bacterium GW2011 GWC2 44 17, genome GCA_001029695.1 (Other_Bacteria); 1 of 12 orthologous groups of one pathway present.

- MenH, 2-succinyl-6-hydroxy-2,4-cyclohexadiene-1-carboxylate synthase (COG0596; EC 4.2.99.20): UW38_C0001G0025 (AKM79896.1, 253 aa), UW38_C0001G0028 (AKM79899.1, 300 aa), UW38_C0001G0408 (AKM80264.1, 362 aa)
  5-enolpyruvoyl-6-hydroxy-2-succinyl-cyclohex-3-ene-1-carboxylate = (1R,6R)-6-hydroxy-2-succinyl-cyclohexa-2,4-diene-1-carboxylate + pyruvate
Not found in this genome: MenF (COG1169), MenD (COG1165), MenC (COG1441), MenE/FadK (COG0318), MenB (COG0447), FadM (COG0824), MenA (COG1575), MqnA (COG1427), Add (COG1816), MtnN (COG0775), MqnD (COG2107)

Pathway or system: Menaquinone biosynthesis.
